A KEGG organism pathway
Organism: Huiozyma naganishii (Eukaryotes > Fungi > Ascomycetes > Saccharomycetes)
The steps and any description are KEGG's general ones. This genome's genes are matched to them by orthology.

## Interactions and regulation (reference wiring, genes placed by orthology)
* KNAG0B02670/KNAG0B02800 binds KNAG0F03920 group (KNAG0F03920, KNAG0B04350, KNAG0E01910, KNAG0H02200) and KNAG0D01000.
* KNAG0D00440/KNAG0I02870 activates KNAG0D01000.
* KNAG0G03630 activates KNAG0C00380 group (KNAG0C00380, KNAG0F00210, KNAG0G02990, KNAG0E03560).
* KNAG0D04430 binds KNAG0B05970 group (KNAG0B05970, KNAG0C01660, KNAG0C03680, KNAG0H02920).
* KNAG0E02680/KNAG0B02430/KNAG0B03600 binds KNAG0B02940.
* KNAG0A03410 binds KNAG0B02940 and KNAG0C00540/KNAG0F00510.

## Genes
* KNAG0F01010 (KNAG_0F01010): dolichyl-diphosphooligosaccharide---protein glycosyltransferase subunit 4 [K00730]
* KNAG0D03680 (KNAG_0D03680): hypothetical protein [K01228; EC 3.2.1.106]
* KNAG0L00310 (KNAG_0L00310): hypothetical protein [K01230; EC 3.2.1.113]
* KNAG0A01780 (KNAG_0A01780): hypothetical protein [K01456; EC 3.5.1.52]
* KNAG0C05390 (KNAG_0C05390): hypothetical protein [K03094]
* KNAG0G00890 (KNAG_0G00890): translation initiation factor 2 subunit 1 [K03237]
* KNAG0C03530 (KNAG_0C03530): hypothetical protein [K03283]
* KNAG0F01040 (KNAG_0F01040): hypothetical protein [K03283]
* KNAG0J02800 (KNAG_0J02800): hypothetical protein [K03283]
* KNAG0C04070 (KNAG_0C04070): cullin 1 [K03347]
* KNAG0A01280 (KNAG_0A01280): hypothetical protein [K03868; EC 2.3.2.32]
* KNAG0F01680 (KNAG_0F01680): hypothetical protein [K04079]
* KNAG0J00290 (KNAG_0J00290): hypothetical protein [K04523]
* KNAG0B02360 (KNAG_0B02360): hypothetical protein [K04554; EC 2.3.2.23]
* KNAG0M02150 (KNAG_0M02150): hypothetical protein [K04555; EC 2.3.2.23]
* KNAG0M00730 (KNAG_0M00730): hypothetical protein [K05546; EC 3.2.1.207]
* KNAG0J02340 (KNAG_0J02340): hypothetical protein [K06689; EC 2.3.2.23]
* KNAG0D03280 (KNAG_0D03280): hypothetical protein [K07151; EC 2.4.99.18]
* KNAG0H02920 (KNAG_0H02920): hypothetical protein [K07342]
* KNAG0D01000 (KNAG_0D01000): hypothetical protein [K07953; EC 3.6.5.-]
* KNAG0A04410 (KNAG_0A04410): protein kinase C substrate 80K-H [K08288]
* KNAG0B04500 (KNAG_0B04500): hypothetical protein [K08852; EC 2.7.11.1, 3.1.26.-]
* KNAG0C03680 (KNAG_0C03680): hypothetical protein [K09481]
* KNAG0A03400 (KNAG_0A03400): hypothetical protein [K09485]
* KNAG0H00420 (KNAG_0H00420): hypothetical protein [K09486]
* KNAG0F02620 (KNAG_0F02620): hypothetical protein [K09490; EC 5.6.1.10]
* KNAG0G02050 (KNAG_0G02050): hypothetical protein [K09503]
* KNAG0I01900 (KNAG_0I01900): hypothetical protein [K09503]
* KNAG0M02020 (KNAG_0M02020): hypothetical protein [K09503]
* KNAG0I00860 (KNAG_0I00860): hypothetical protein [K09518]
* KNAG0B05240 (KNAG_0B05240): hypothetical protein [K09523]
* KNAG0J01840 (KNAG_0J01840): hypothetical protein [K09540]
* KNAG0J02540 (KNAG_0J02540): hypothetical protein [K09562]
* KNAG0C00380 (KNAG_0C00380): hypothetical protein [K09580; EC 5.3.4.1]
* KNAG0F00210 (KNAG_0F00210): hypothetical protein [K09580; EC 5.3.4.1]
* KNAG0G02990 (KNAG_0G02990): hypothetical protein [K09584; EC 5.3.4.1]
* KNAG0E02990 (KNAG_0E02990): hypothetical protein [K10080]
* KNAG0L00120 (KNAG_0L00120): hypothetical protein [K10080]
* KNAG0H01010 (KNAG_0H01010): protein OS-9 [K10088]
* KNAG0B02850 (KNAG_0B02850): hypothetical protein [K10597; EC 2.3.2.27]
* KNAG0E02740 (KNAG_0E02740): hypothetical protein [K10601; EC 2.3.2.27]
* KNAG0H02810 (KNAG_0H02810): hypothetical protein [K10661; EC 2.3.2.27]
* KNAG0G00510 (KNAG_0G00510): UV excision repair protein RAD23 [K10839]
* KNAG0B05970 (KNAG_0B05970): hypothetical protein [K10956]
* KNAG0C01660 (KNAG_0C01660): hypothetical protein [K10956]
* KNAG0G03630 (KNAG_0G03630): ERO1-like protein beta [K10976; EC 1.8.4.-]
* KNAG0E00460 (KNAG_0E00460): UDP-glucose:glycoprotein glucosyltransferase [K11718; EC 2.4.1.-]
* KNAG0A01790 (KNAG_0A01790): hypothetical protein [K12275]
* KNAG0H02470 (KNAG_0H02470): dolichyl-diphosphooligosaccharide---protein glycosyltransferase subunit 1 (ribophorin I) [K12666]
* KNAG0E02000 (KNAG_0E02000): dolichyl-diphosphooligosaccharide---protein glycosyltransferase subunit 2 (ribophorin II) [K12667]
* KNAG0I01940 (KNAG_0I01940): dolichyl-diphosphooligosaccharide---protein glycosyltransferase subunit DAD1/OST2 [K12668]
* KNAG0B03550 (KNAG_0B03550): dolichyl-diphosphooligosaccharide---protein glycosyltransferase subunit 3/6 [K12669]
* KNAG0E01620 (KNAG_0E01620): dolichyl-diphosphooligosaccharide---protein glycosyltransferase subunit 3/6 [K12669]
* KNAG0L00720 (KNAG_0L00720): dolichyl-diphosphooligosaccharide---protein glycosyltransferase subunit DDOST/WBP1 [K12670]
* KNAG0B00420 (KNAG_0B00420): dolichyl-diphosphooligosaccharide---protein glycosyltransferase subunit 5 [K12691]
* KNAG0B02940 (KNAG_0B02940): hypothetical protein [K13525]
* KNAG0L00190 (KNAG_0L00190): ubiquitin thioesterase OTU1 [K13719; EC 3.1.2.-]
* KNAG0A03730 (KNAG_0A03730): Derlin-2/3 [K13989]
* KNAG0C04450 (KNAG_0C04450): Derlin-2/3 [K13989]
* KNAG0H01120 (KNAG_0H01120): hypothetical protein [K13993]
* KNAG0E03560 (KNAG_0E03560): hypothetical protein [K13996; EC 5.3.4.1]
* KNAG0L00600 (KNAG_0L00600): hypothetical protein [K14001]
* KNAG0G02880 (KNAG_0G02880): DnaJ-related protein SCJ1 [K14002]
* KNAG0D00440 (KNAG_0D00440): hypothetical protein [K14003]
* KNAG0I02870 (KNAG_0I02870): hypothetical protein [K14003]
* KNAG0B02670 (KNAG_0B02670): hypothetical protein [K14004]
* KNAG0B02800 (KNAG_0B02800): hypothetical protein [K14005]
* KNAG0F03920 (KNAG_0F03920): hypothetical protein [K14006]
* KNAG0B04350 (KNAG_0B04350): hypothetical protein [K14007]
* KNAG0E01910 (KNAG_0E01910): hypothetical protein [K14007]
* KNAG0H02200 (KNAG_0H02200): hypothetical protein [K14007]
* KNAG0D04430 (KNAG_0D04430): B-cell receptor-associated protein 31 [K14009]
* KNAG0B02430 (KNAG_0B02430): hypothetical protein [K14012]
* KNAG0B03600 (KNAG_0B03600): UBX domain-containing protein 2 [K14013]
* KNAG0A03410 (KNAG_0A03410): hypothetical protein [K14015]
* KNAG0C00540 (KNAG_0C00540): hypothetical protein [K14016]
* KNAG0F00510 (KNAG_0F00510): hypothetical protein [K14016]
* KNAG0H02750 (KNAG_0H02750): HSP70 co-chaperone SNL1 [K14017]
* KNAG0G00130 (KNAG_0G00130): phospholipase A-2-activating protein [K14018]
* KNAG0G03300 (KNAG_0G03300): coupling of ubiquitin conjugation to ER degradation protein 1 [K14022]
* KNAG0J00390 (KNAG_0J00390): coupling of ubiquitin conjugation to ER degradation protein 1 [K14022]
* KNAG0B02660 (KNAG_0B02660): ERAD-associated E3 ubiquitin-protein ligase component HRD3 [K14023]
* KNAG0B03440 (KNAG_0B03440): U1 SNP1-associating protein 1 [K14024]
* KNAG0B06730 (KNAG_0B06730): hypothetical protein [K23741; EC 3.2.1.209]
* KNAG0E02680 (KNAG_0E02680): UBX domain-containing protein 1/4 [K24348]

The pathway described above: Protein processing in endoplasmic reticulum - Huiozyma naganishii
KEGG pathway kng04141
Class: Genetic Information Processing > Folding, sorting and degradation
